Organism: Desulfitobacterium dichloroeliminans LMG P-21439. Proteins placed by automatic annotation (unreviewed entries).

Member: purine-nucleoside phosphorylase (EC 2.4.2.1). Genes: Desdi_2655 (L0FBQ9)
  a purine D-ribonucleoside + phosphate = a purine nucleobase + alpha-D-ribose 1-phosphate [RHEA:19805]
Member: purine-nucleoside phosphorylase (EC 2.4.2.1). Genes: Desdi_2393 (L0F9D0)
  a purine 2'-deoxy-D-ribonucleoside + phosphate = a purine nucleobase + 2-deoxy-alpha-D-ribose 1-phosphate [RHEA:36431]

Pathway: purine nucleoside salvage (purine metabolism) in Desulfitobacterium dichloroeliminans LMG P-21439.
